Organism: Fragaria vesca
Source: MapMan bin assignment (PLAZA 5.0)

Subgroup 1 (18):
FvH4_4g06190 FvH4_2g38760 FvH4_5g38700 FvH4_5g11690 FvH4_3g32000 FvH4_1g09150 FvH4_5g38770 FvH4_7g16840 FvH4_2g24730 FvH4_6g15960 FvH4_3g05010 FvH4_5g27860 FvH4_3g32860 FvH4_1g27650 FvH4_5g09310 FvH4_3g08450 FvH4_7g19350 FvH4_6g39140

Subgroup 2 (25):
FvH4_1g14670, FvH4_1g15900, FvH4_1g16231, FvH4_1g22290, FvH4_1g24261, FvH4_2g06300, FvH4_2g06320, FvH4_2g06330, FvH4_2g06970, FvH4_2g07230, FvH4_2g07240, FvH4_2g07300, FvH4_2g07320, FvH4_2g34580, FvH4_2g34591, FvH4_2g39190, FvH4_2g41030, FvH4_3g33791, FvH4_3g37630, FvH4_3g40930, FvH4_3g45250, FvH4_4g19990, FvH4_5g06160, FvH4_5g12131, FvH4_7g12901

Subgroup 3 (8):
FvH4_3g44200, FvH4_4g28030, FvH4_5g10410, FvH4_5g30960, FvH4_5g33680, FvH4_6g19560, FvH4_6g45390, FvH4_7g17930

Subgroup 4 (3):
FvH4_6g09910, FvH4_3g40520, FvH4_3g04120

Subgroup 5 (4):
FvH4_2g19630, FvH4_3g21641, FvH4_4g22891, FvH4_6g54170

MapMan bin: RNA biosynthesis > transcriptional regulation > B3  transcription factor superfamily
Identifier: 15.5.5
Parent bin: RNA biosynthesis > transcriptional regulation
Child terms with annotated genes: RNA biosynthesis > transcriptional regulation > B3  transcription factor superfamily > transcription factor (ARF) (18); RNA biosynthesis > transcriptional regulation > B3  transcription factor superfamily > transcription factor (REM) (25); RNA biosynthesis > transcriptional regulation > B3  transcription factor superfamily > transcription factor (RAV/NGATHA) (8); RNA biosynthesis > transcriptional regulation > B3  transcription factor superfamily > transcription factor (LAV-VAL) (3); RNA biosynthesis > transcriptional regulation > B3  transcription factor superfamily > transcription factor (LAV-ABI3) (4)
